Fatty Acid Degradation in Candidatus Cibiobacter qucibialis (metagenomic species pangenome msp_0124)
Subsystem of Gut microbiome atlas model msp_0124, a genome-scale metabolic model of Candidatus Cibiobacter qucibialis (metagenomic species pangenome msp_0124). It holds 4 reactions.
The model file names no subsystems; reactions are grouped by the subsystem or pathway that their identifiers have in BiGG, VMH, KEGG or MetaCyc, so a group may be only a fragment of its pathway.

1. Acetyl-CoA:acetyl-CoA C-acetyltransferase (rxn00178), EC 2.3.1.16, 2.3.1.9
   CoA + Acetoacetyl-CoA => 2 Acetyl-CoA  (cytosol)

2. (S)-3-Hydroxybutanoyl-CoA hydro-lyase (rxn02167), EC 4.2.1.17
   (S)-3-Hydroxybutyryl-CoA <=> H2O + Crotonyl-CoA  (cytosol)

3. Butanoyl-CoA:oxygen 2-oxidoreductase (rxn00872), EC 1.3.3.6, 1.3.99.2, 1.3.99.3, 1.3.99.-
   Crotonyl-CoA + FADH2 => FAD + Butyryl-CoA  (cytosol)

4. Hexanoyl-CoA:(acceptor) 2,3-oxidoreductase (rxn03251), EC 1.3.3.6, 1.3.99.2, 1.3.99.3, 1.3.99.13, 1.3.99.-
   FADH2 + (2E)-Hexenoyl-CoA => FAD + Hexanoyl-CoA  (cytosol)